# Mismatch repair - Agrobacterium salinitolerans
KEGG pathway asal03430
Organism: Agrobacterium salinitolerans (Prokaryotes > Bacteria > Alphaproteobacteria > Agrobacterium)
The steps and any description are KEGG's general ones. This genome's genes are matched to them by orthology.
Only part of this genome's gene assignments is listed here.
Class: Genetic Information Processing > Replication and repair

DNA mismatch repair (MMR) is a highly conserved biological pathway that plays a key role in maintaining genomic stability. MMR corrects DNA mismatches generated during DNA replication, thereby preventing mutations from becoming permanent in dividing cells. MMR also suppresses homologous recombination and was recently shown to play a role in DNA damage signaling. Defects in MMR are associated with genome-wide instability, predisposition to certain types of cancer including HNPCC, resistance to certain chemotherapeutic agents, and abnormalities in meiosis and sterility in mammalian systems. The Escherichia coli MMR pathway has been extensively studied and is well characterized. In E. coli, the mismatch-activated MutS-MutL-ATP complex licenses MutH to incise the nearest unmethylated GATC sequence. UvrD and an exonuclease generate a gap. This gap is filled by pol III and DNA ligase. The GATC sites are then methylated by Dam. Several human MMR proteins have been identified based on their homology to E. coli MMR proteins. These include human homologs of MutS and MutL. Although E. coli MutS and MutL proteins are homodimers, human MutS and MutL homologs are heterodimers. The role of hemimethylated dGATC sites as a signal for strand discrimination is not conserved from E. coli to human. Human MMR is presumed to be nick-directed in vivo, and is thought to discriminate daughter and template strands using a strand-specific nick.

Genes
- ligA (CFBP5507_09210): DNA ligase (NAD+) [K01972; EC 6.5.1.2]
- dnaE (CFBP5507_04860): DNA polymerase III subunit alpha [K02337; EC 2.7.7.7]
- dnaN (CFBP5507_14445): DNA polymerase III subunit beta [K02338; EC 2.7.7.7]
- holA (CFBP5507_12540): DNA polymerase III subunit delta [K02340; EC 2.7.7.7]
- dnaQ (CFBP5507_12995): DNA polymerase III subunit epsilon [K02342; EC 2.7.7.7]
- mutS (CFBP5507_00105): DNA mismatch repair protein MutS [K03555]
- mutL (CFBP5507_01695): DNA mismatch repair protein MutL [K03572]
- xseA (CFBP5507_14245): exodeoxyribonuclease VII large subunit [K03601; EC 3.1.11.6]
- recJ (CFBP5507_06610): single-stranded-DNA-specific exonuclease [K07462; EC 3.1.-.-]
